# Pyruvate metabolism - Stutzerimonas stutzeri CCUG 29243
KEGG pathway psc00620
Organism: Stutzerimonas stutzeri CCUG 29243 (Prokaryotes > Bacteria > other Gammaproteobacteria > Stutzerimonas)
Projected from a reference pathway through KEGG orthologs, so not all of it need apply to this organism.
Class: Metabolism > Carbohydrate metabolism

Pyruvate oxidation, pyruvate => acetyl-CoA (module M00307, complete in this genome):
Step 1: Pyruvate + Thiamin diphosphate => 2-(alpha-Hydroxyethyl)thiamine diphosphate. Pyruvate + Thiamin diphosphate <=> 2-(alpha-Hydroxyethyl)thiamine diphosphate + CO2 (R00014, EC 1.2.4.1). Catalysed by pyruvate dehydrogenase E1 component: aceE (A458_02200).
Step 2: 2-(alpha-Hydroxyethyl)thiamine diphosphate + Enzyme N6-(lipoyl)lysine <=> [Dihydrolipoyllysine-residue acetyltransferase] S-acetyldihydrolipoyllysine + Thiamin diphosphate (R03270, EC 1.2.4.1). Catalysed by pyruvate dehydrogenase E1 component: aceE.
Step 3: [Dihydrolipoyllysine-residue acetyltransferase] S-acetyldihydrolipoyllysine <=> Acetyl-CoA + Enzyme N6-(dihydrolipoyl)lysine. Acetyl-CoA + Enzyme N6-(dihydrolipoyl)lysine <=> CoA + [Dihydrolipoyllysine-residue acetyltransferase] S-acetyldihydrolipoyllysine (R02569, EC 2.3.1.12). Catalysed by pyruvate dehydrogenase E2 component (dihydrolipoyllysine-residue acetyltransferase): aceF (A458_02195).
* Alternative to steps 1-3: Pyruvate => Acetyl-CoA. Pyruvate + CoA + NAD+ <=> Acetyl-CoA + CO2 + NADH + H+ (R00209, EC 1.2.1.104). Catalysed by pyruvate dehydrogenase E1 component: aceE; dihydrolipoyl dehydrogenase: A458_11460; pyruvate dehydrogenase E2 component (dihydrolipoyllysine-residue acetyltransferase): aceF.
Step 4: Enzyme N6-(dihydrolipoyl)lysine <=> Enzyme N6-(lipoyl)lysine. Enzyme N6-(dihydrolipoyl)lysine + NAD+ <=> Enzyme N6-(lipoyl)lysine + NADH + H+ (R07618, EC 1.8.1.4). Catalysed by dihydrolipoyl dehydrogenase: A458_11460.

Phosphate acetyltransferase-acetate kinase pathway, acetyl-CoA => acetate (module M00579, complete in this genome):
Step 1: Acetyl-CoA <=> Acetyl phosphate. Acetyl-CoA + Orthophosphate <=> CoA + Acetyl phosphate (R00230, EC 2.3.1.8). Catalysed by phosphate acetyltransferase: A458_16125.
Step 2: Acetyl phosphate <=> Acetate. ATP + Acetate <=> ADP + Acetyl phosphate (R00315, EC 2.7.2.1). Catalysed by acetate kinase: A458_16120.

C4-dicarboxylic acid cycle, NADP - malic enzyme type (module M00172, partly present):
Step 1: Phosphoenolpyruvate => Oxaloacetate. Orthophosphate + Oxaloacetate <=> H2O + Phosphoenolpyruvate + CO2 (R00345, EC 4.1.1.31). Catalysed by phosphoenolpyruvate carboxylase: A458_14405.
Step 2: Oxaloacetate <=> (S)-Malate. Reaction R00343. No gene is listed for this step.
Step 3: (S)-Malate <=> Pyruvate + CO2. (S)-Malate + NADP+ <=> Pyruvate + CO2 + NADPH + H+ (R00216, EC 1.1.1.40). Catalysed by malate dehydrogenase (oxaloacetate-decarboxylating)(NADP+): A458_18625.
Step 4: Pyruvate <=> Phosphoenolpyruvate. Reaction R00206. No gene is listed for this step.

Further reactions:
* Pyruvate <=> Phosphoenolpyruvate. ATP + Pyruvate + H2O <=> AMP + Phosphoenolpyruvate + Orthophosphate (R00199, EC 2.7.9.2). Catalysed by pyruvate, water dikinase: A458_10605.
* Phosphoenolpyruvate => Pyruvate. ATP + Pyruvate <=> ADP + Phosphoenolpyruvate (R00200, EC 2.7.1.40). Catalysed by pyruvate kinase: A458_05075, A458_16000.
* Acetate <=> Acetyl adenylate. ATP + Acetate <=> Diphosphate + Acetyl adenylate (R00316, EC 6.2.1.1). Catalysed by acetyl-CoA synthetase: A458_12170.
* Acetyl adenylate <=> Acetyl-CoA. Acetyl adenylate + CoA <=> AMP + Acetyl-CoA (R00236, EC 6.2.1.1). Catalysed by acetyl-CoA synthetase: A458_12170.
* Acetyl-CoA => Acetoacetyl-CoA. 2 Acetyl-CoA <=> CoA + Acetoacetyl-CoA (R00238, EC 2.3.1.9). Catalysed by acetyl-CoA C-acetyltransferase: A458_04575, A458_11250.
* Acetyl-CoA => (S)-Malate. (S)-Malate + CoA <=> Acetyl-CoA + H2O + Glyoxylate (R00472, EC 2.3.3.9). Catalysed by malate synthase: A458_01835, A458_19205.
* Pyruvate => Oxaloacetate. ATP + Pyruvate + HCO3- <=> ADP + Orthophosphate + Oxaloacetate (R00344, EC 6.4.1.1). Catalysed by pyruvate carboxylase subunit A: A458_20355; pyruvate carboxylase subunit B: A458_20350.
* Oxaloacetate => Pyruvate. Oxaloacetate <=> Pyruvate + CO2 (R00217, EC 4.1.1.112). Catalysed by oxaloacetate decarboxylase: A458_02800.
* Acetate <=> Acetyl-CoA. Succinyl-CoA + Acetate <=> Acetyl-CoA + Succinate (R10343, EC 2.8.3.18). Catalysed by succinyl-CoA:acetate CoA-transferase: A458_02755, A458_14655.
* Acetyl-CoA => Malonyl-CoA. ATP + Acetyl-CoA + HCO3- <=> ADP + Orthophosphate + Malonyl-CoA (R00742, EC 6.4.1.2). Catalysed by acetyl-CoA carboxylase, biotin carboxylase subunit: A458_04310; acetyl-CoA carboxylase carboxyl transferase subunit alpha: A458_08335; acetyl-CoA carboxylase carboxyl transferase subunit beta: A458_11875; acetyl-CoA carboxylase biotin carboxyl carrier protein: A458_04315.
* Acetyl-CoA => alpha-Isopropylmalate. alpha-Isopropylmalate + CoA <=> Acetyl-CoA + 3-Methyl-2-oxobutanoic acid + H2O (R01213, EC 2.3.3.13). Catalysed by 2-isopropylmalate synthase: A458_04465, A458_05555.
* (R)-Lactate => Pyruvate. (R)-Lactate + Acceptor <=> Pyruvate + Reduced acceptor (R00297, EC 1.1.99.6). Catalysed by D-lactate dehydrogenase: A458_03995.
* (R)-Lactate <=> Pyruvate. (R)-Lactate + NAD+ <=> Pyruvate + NADH + H+ (R00704, EC 1.1.1.28). Catalysed by D-lactate dehydrogenase: A458_20235.
* Oxaloacetate <=> Phosphoenolpyruvate. ATP + Oxaloacetate <=> ADP + Phosphoenolpyruvate + CO2 (R00341, EC 4.1.1.49). Catalysed by phosphoenolpyruvate carboxykinase (ATP): A458_19965.
* Phosphoenolpyruvate => Pyruvate. Nucleoside triphosphate + Pyruvate <=> NDP + Phosphoenolpyruvate (R02320, EC 2.7.1.40). Catalysed by pyruvate kinase: A458_05075, A458_16000.
* Oxaloacetate => Pyruvate. Oxaloacetate + 2 Sodium cation <=> Pyruvate + CO2 + 2 Sodium cation (R12212, EC 7.2.4.2). Catalysed by oxaloacetate decarboxylase (Na+ extruding) subunit alpha: A458_07330; oxaloacetate decarboxylase (Na+ extruding) subunit gamma: A458_07325; carboxybiotin decarboxylase: A458_07335.
* (S)-Malate <=> Fumarate. (S)-Malate <=> Fumarate + H2O (R01082, EC 4.2.1.2). Catalysed by fumarate hydratase, class I: A458_16015; fumarate hydratase, class II: A458_12300.
* (S)-Malate <=> Oxaloacetate. (S)-Malate + FAD <=> Oxaloacetate + FADH2 (R01257, EC 1.1.5.4). Catalysed by malate dehydrogenase (quinone): A458_16235.
* Ethanol <=> Acetaldehyde. Ethanol + NADP+ <=> Acetaldehyde + NADPH + H+ (R00746, EC 1.1.1.2). Catalysed by alcohol dehydrogenase (NADP+): A458_05550.
* Acetaldehyde <=> Acetyl-CoA. Acetaldehyde + CoA + NAD+ <=> Acetyl-CoA + NADH + H+ (R00228, EC 1.2.1.10). Catalysed by acetaldehyde/propanal dehydrogenase: A458_06515.
* Acetaldehyde <=> Acetate. Acetaldehyde + NAD+ + H2O <=> Acetate + NADH + H+ (R00710, EC 1.2.1.3). Catalysed by alcohol / (R,R)-butanediol / aldehyde dehydrogenase: A458_02495.
* Acetaldehyde <=> Acetate. Acetaldehyde + NADP+ + H2O <=> Acetate + NADPH + H+ (R00711, EC 1.2.1.-). Catalysed by aldehyde dehydrogenase: A458_03050, A458_10395.
* Ethanol <=> Acetaldehyde. Ethanol + NAD+ <=> Acetaldehyde + NADH + H+ (R00754, EC 1.1.1.1). Catalysed by S-(hydroxymethyl)glutathione dehydrogenase / alcohol dehydrogenase: A458_08385; alcohol dehydrogenase, propanol-preferring: A458_17405, A458_21270; alcohol dehydrogenase: A458_03055; alcohol / (R,R)-butanediol / aldehyde dehydrogenase: A458_02495.
* (R)-S-Lactoylglutathione => (R)-Lactate. (R)-S-Lactoylglutathione + H2O <=> Glutathione + (R)-Lactate (R01736, EC 3.1.2.6). Catalysed by hydroxyacylglutathione hydrolase: A458_09515, A458_16150.
* (R)-Lactaldehyde <=> Methylglyoxal. (R)-Lactaldehyde + NAD+ <=> Methylglyoxal + NADH + H+ (R02527, EC 1.1.1.79). Catalysed by glyoxylate/hydroxypyruvate reductase: A458_08520.
* (R)-S-Lactoylglutathione <=> Methylglyoxal. (R)-S-Lactoylglutathione <=> Glutathione + Methylglyoxal (R02530, EC 4.4.1.5). Catalysed by lactoylglutathione lyase: A458_05655, A458_15090.
* Ethanol <=> Acetaldehyde. Ethanol + 2 Ferricytochrome c <=> 2 Ferrocytochrome c + Acetaldehyde + 2 H+ (R05198, EC 1.1.2.8). Catalysed by alcohol dehydrogenase (cytochrome c): A458_09430, A458_09460.

Other genes on the map:
* A458_19375: fumarylacetoacetate hydrolase family protein [K29029; EC 5.3.2.2]

Compounds on the reference map, across all species:
Pyruvate; Acetyl-CoA; Acetate; Oxaloacetate; Succinate; Formate; Thiamin diphosphate; Phosphoenolpyruvate; Malonyl-CoA; Acetaldehyde; Fumarate; (S)-Malate; (S)-Lactate; Acetyl phosphate; (R)-Lactate; Acetoacetyl-CoA; (S)-Lactaldehyde; Ethanol; Methylglyoxal; (R)-Lactaldehyde; (R)-2-Hydroxybutane-1,2,4-tricarboxylate; (R)-2-Ethylmalate; alpha-Isopropylmalate; Acetylenedicarboxylate; (R)-S-Lactoylglutathione; 2-Hydroxyethylenedicarboxylate; 2-(alpha-Hydroxyethyl)thiamine diphosphate; Acetyl adenylate; 2-Propylmalate; Enzyme N6-(lipoyl)lysine; Enzyme N6-(dihydrolipoyl)lysine; [Dihydrolipoyllysine-residue acetyltransferase] S-acetyldihydrolipoyllysine

Modules complete in this genome:
* Phosphate acetyltransferase-acetate kinase pathway, acetyl-CoA => acetate (M00579)
* Pyruvate oxidation, pyruvate => acetyl-CoA (M00307)

Related pathways:
* Glycolysis / Gluconeogenesis; Citrate cycle (TCA cycle); Fatty acid biosynthesis; Alanine, aspartate and glutamate metabolism; Glycine, serine and threonine metabolism; Valine, leucine and isoleucine biosynthesis; Lysine biosynthesis; Glyoxylate and dicarboxylate metabolism; Propanoate metabolism; Butanoate metabolism; Nicotinate and nicotinamide metabolism
